Carbohydrate-active enzymes of one genome, by CAZy family (locus or protein name [GenBank protein]).
Glycoside Hydrolases (GH) in 55 proteins; GlycosylTransferases (GT) in 49 proteins; Carbohydrate Esterases (CE) in 3 proteins; Carbohydrate-Binding Modules (CBM) in 12 proteins

GH1 (2): SEETMRM9437_18920 [AMW97025.1]; SEETMRM9437_15300 (BglA) [AMW96301.1]
GH3 (2): SEETMRM9437_5895 (NagZ) [AMW94420.1]; SEETMRM9437_11090 (BglX) [AMW95459.1]
GH4 (2): SEETMRM9437_21485 (MelA) [AMW97538.1]; SEETMRM9437_6415 (CelF) [AMW94524.1]
GH8 (1): SEETMRM9437_18075 [AMW96856.1]
GH13 (4): SEETMRM9437_18315 (MalS) [AMW96904.1]; SEETMRM9437_22235 (TreC) [AMW97688.1]; SEETMRM9437_7575 [AMW94756.1]; SEETMRM9437_9850 (AmyA) [AMW95211.1]
GH18+CBM5 (1): SEETMRM9437_0090 [AMW93259.1]
GH19 (3): SEETMRM9437_9105 (fragment) [AMW95062.1]; SEETMRM9437_10165 [AMW95274.1]; SEETMRM9437_13295 [AMW95900.1]
GH19+CBM73 (1): SEETMRM9437_1170 [AMW93475.1]
GH23 (7): SEETMRM9437_8755 (EmtA) [AMW94992.1]; SEETMRM9437_13060 (YfhD) [AMW95853.1]; SEETMRM9437_21080 [AMW97457.1]; SEETMRM9437_22870 (SlT) [AMW97815.1]; SEETMRM9437_14425 (IagB) [AMW96126.1]; SEETMRM9437_15605 (MltC) [AMW96362.1]; SEETMRM9437_9190 [AMW95079.1]
GH23+CBM50+CBM50 (1): SEETMRM9437_1275 (MltD) [AMW93496.1]
GH24 (4): SEETMRM9437_9290 [AMW95099.1]; SEETMRM9437_18015 (fragment) [AMW96844.1]; SEETMRM9437_1755 (fragment) [AMW93592.1]; SEETMRM9437_4995 [AMW94240.1]
GH30 (1): SEETMRM9437_22105 (SrfJ) [AMW97662.1]
GH31 (3): SEETMRM9437_18745 (YicI) [AMW96990.1]; SEETMRM9437_20140 (YihQ) [AMW97269.1]; SEETMRM9437_0210 [AMW93283.1]
GH33 (1): SEETMRM9437_6100 [AMW94461.1]
GH37 (2): SEETMRM9437_8740 (TreA) [AMW94989.1]; SEETMRM9437_18005 (TreF) [AMW96842.1]
GH43 (1): SEETMRM9437_0745 [AMW93390.1]
GH73 (2): SEETMRM9437_18310 [AMW96903.1]; SEETMRM9437_5755 (FlgJ) [AMW94392.1]
GH77 (1): SEETMRM9437_17565 (MalQ) [AMW96754.1]
GH90 (1): SEETMRM9437_1855 [AMW93612.1]
GH102 (1): SEETMRM9437_14995 (MltA) [AMW96240.1]
GH103 (1): SEETMRM9437_14190 (MltB) [AMW96079.1]
GH105 (1): SEETMRM9437_9620 [AMW95165.1]
GH108 (1): SEETMRM9437_0080 [AMW93257.1]
GH127 (1): SEETMRM9437_18390 [AMW96919.1]
GH186 (2): SEETMRM9437_5595 (MdoG) [AMW94360.1]; SEETMRM9437_7885 (MdoD) [AMW94818.1]
GHnc (3): SEETMRM9437_23795 [AMW97895.1]; SEETMRM9437_19050 [AMW97051.1]; SEETMRM9437_5845 (YceG) [AMW94410.1]
GT1 (1): SEETMRM9437_13920 (IroB) [AMW96025.1]
GT2 (13): SEETMRM9437_1865 [AMW93614.1]; SEETMRM9437_3690 [AMW93979.1]; SEETMRM9437_3710 [AMW93983.1]; SEETMRM9437_11740 (PmrF) [AMW95589.1]; SEETMRM9437_21015 [AMW97444.1]; SEETMRM9437_10690 (RfbV) [AMW95379.1]; SEETMRM9437_10680 (RfbN) [AMW95377.1]; SEETMRM9437_10810 (WcaE) [AMW95403.1]; SEETMRM9437_18085 (BcsA) [AMW96858.1]; SEETMRM9437_10830 (WcaA) [AMW95407.1]; SEETMRM9437_2940 (YfdH) [AMW93829.1]; SEETMRM9437_18535 (YibD) [AMW96948.1]; SEETMRM9437_5600 (MdoH) [AMW94361.1]
GT4 (9): SEETMRM9437_18610 (RfaG) [AMW96963.1]; SEETMRM9437_3695 [AMW93980.1]; SEETMRM9437_9125 (fragment) [AMW95066.1]; SEETMRM9437_10820 (WcaC) [AMW95405.1]; SEETMRM9437_10785 (WcaI) [AMW95398.1]; SEETMRM9437_10755 (WcaL) [AMW95392.1]; SEETMRM9437_18570 (RfaK) [AMW96955.1]; SEETMRM9437_10685 (RfbU) [AMW95378.1]; SEETMRM9437_18595 (RfaB) [AMW96960.1]
GT5 (1): SEETMRM9437_17670 (GlgA) [AMW96775.1]
GT8 (2): SEETMRM9437_18590 (RfaI) [AMW96959.1]; SEETMRM9437_18585 (RfaJ) [AMW96958.1]
GT9 (3): SEETMRM9437_18555 (RfaF) [AMW96952.1]; SEETMRM9437_18560 (RfaC) [AMW96953.1]; SEETMRM9437_18615 (RfaQ) [AMW96964.1]
GT19 (1): SEETMRM9437_1150 (LpxB) [AMW93471.1]
GT20 (1): SEETMRM9437_9700 (OtsA) [AMW95181.1]
GT26 (1): SEETMRM9437_19750 (WecG) [AMW97191.1]
GT28 (1): SEETMRM9437_0645 (MurG) [AMW93370.1]
GT30 (1): SEETMRM9437_18620 (KdtA) [AMW96965.1]
GT35 (2): SEETMRM9437_17665 (GlgP) [AMW96774.1]; SEETMRM9437_17570 (MalP) [AMW96755.1]
GT51 (4): SEETMRM9437_0955 (MrcB) [AMW93432.1]; SEETMRM9437_17465 (MrcA) [AMW96734.1]; SEETMRM9437_12880 (PbpC) [AMW95817.1]; SEETMRM9437_16660 (MtgA) [AMW96573.1]
GT56 (1): SEETMRM9437_19740 [AMW97189.1]
GT73 (1): SEETMRM9437_18575 (RfaZ) [AMW96956.1]
GT83 (1): SEETMRM9437_11755 (ArnT) [AMW95592.1]
GT119 (2): SEETMRM9437_0640 (FtsW) [AMW93369.1]; SEETMRM9437_3335 (MrdB) [AMW93908.1]
GT120 (1): SEETMRM9437_19745 (WecF) [AMW97190.1]
GT121 (1): SEETMRM9437_18565 (RfaL) [AMW96954.1]
GTnc (2): SEETMRM9437_3715 [AMW93984.1]; SEETMRM9437_20790 [AMW97399.1]
CE8 (1): SEETMRM9437_3990 (YbhC) [AMW94039.1]
CE9 (1): SEETMRM9437_3505 (NagA) [AMW93942.1]
CE11 (1): SEETMRM9437_0675 (LpxC) [AMW93376.1]
CBM34+GH13 (1): SEETMRM9437_2250 (MalZ) [AMW93691.1]
CBM48+GH13 (4): SEETMRM9437_17685 (GlgB) [AMW96778.1]; SEETMRM9437_7580 [AMW94757.1]; SEETMRM9437_7570 [AMW94755.1]; SEETMRM9437_17680 (GlgX) [AMW96777.1]
CBM50 (4): SEETMRM9437_14660 (NlpD) [AMW96173.1]; SEETMRM9437_15230 [AMW96287.1]; SEETMRM9437_9515 (YebA) [AMW95144.1]; SEETMRM9437_14020 (YgaU) [AMW96045.1]

This is Salmonella enterica subsp. enterica serovar Typhimurium RM9437.